# Protein export - Lipotes vexillifer (Yangtze River dolphin)
KEGG pathway lve03060
Organism: Lipotes vexillifer (Yangtze River dolphin) (Eukaryotes > Animals > Mammals > Artiodactyla)
Derived from the reference map by orthology, which does not show that the pathway is active here.
Class: Genetic Information Processing > Folding, sorting and degradation

The protein export is the active transport of proteins from the cytoplasm to the exterior of the cell, or to the periplasmic compartment in Gram-negative bacteria. The sec dependent pathway is the general protein export system that transports newly synthesized proteins into or across the cell membrane. The translocation channel is formed from a conserved trimeric membrane protein complex, called the Sec61/SecY complex. The twin-arginine translocation (Tat) pathway is another protein transport system that transports folded proteins in bacteria, archaea, and chloroplasts. Many Tat systems comprise three functionally different membrane proteins, TatA, TatB, and TatC, but TatA and TatE seem to have overlapping functions, with TatA having by far the more important role.

## Genes
- GET3 (103085950): ATPase ASNA1 [K01551; EC 7.3.2.7, 7.3.-.-]
- SRP14 (103086834): signal recognition particle subunit SRP14 [K03104]
- SRP19 (103082824): signal recognition particle subunit SRP19 [K03105]
- SRP54 (103090076): signal recognition particle 54 kDa protein isoform X1 [K03106; EC 3.6.5.4]
- SRP68 (103072839): signal recognition particle subunit SRP68 [K03107]
- SRP72 (103076976): signal recognition particle subunit SRP72 [K03108]
- SRP9 (103074590): signal recognition particle subunit SRP9 [K03109]
- OXA1L (103080360): YidC/Oxa1 family membrane protein insertase [K03217]
- SEC61G (103071678): protein transport protein Sec61 subunit gamma [K07342]
- SEC61B (103071399): protein transport protein Sec61 subunit beta [K09481]
- HSPA5 (103072929): 78 kDa glucose-regulated protein [K09490; EC 5.6.1.10]
- SEC63 (103082888): translocation protein SEC63 [K09540]
- IMMP1L (103073142): mitochondrial inner membrane protease subunit 1 [K09647; EC 3.4.21.-]
- 103089126: mitochondrial inner membrane protease subunit 2-like [K09648; EC 3.4.21.-]
- 103079854: protein transport protein Sec61 subunit alpha isoform 2-like [K10956]
- SEC61A1 (103086204): protein transport protein Sec61 subunit alpha isoform 1 isoform X1 [K10956]
- SEC61A2 (103088812): protein transport protein Sec61 subunit alpha isoform 2 isoform X1 [K10956]
- SRPRB (103090406): signal recognition particle receptor subunit beta [K12272]
- SEC62 (103080525): translocation protein SEC62 [K12275]
- SPCS1 (103090822): signal peptidase complex subunit 1 [K12946; EC 3.4.-.-]
- SPCS2 (103074744): signal peptidase complex subunit 2 [K12947; EC 3.4.-.-]
- 103082991: signal peptidase complex subunit 2 [K12947; EC 3.4.-.-]
- SPCS3 (103074550): signal peptidase complex subunit 3 [K12948; EC 3.4.-.-]
- SEC11A (103078736): signal peptidase complex catalytic subunit SEC11A isoform X1 [K13280; EC 3.4.21.89]
- SEC11C (103082556): signal peptidase complex catalytic subunit SEC11C [K13280; EC 3.4.21.89]
- SRPRA (103077388): signal recognition particle receptor subunit alpha [K13431]
- SGTA (103090584): small glutamine-rich tetratricopeptide repeat-containing protein alpha [K16365]
- 103073817: tail-anchored protein insertion receptor WRB-like [K22384]
- GET1 (103077701): tail-anchored protein insertion receptor WRB [K22384]
- GET4 (103089916): Golgi to ER traffic protein 4 homolog [K23387]
- UBL4B (103070800): LOW QUALITY PROTEIN: ubiquitin-like 4B [K23388]
- UBL4A (103073229): ubiquitin-like protein 4A isoform X1 [K23388]
- BAG6 (103080042): large proline-rich protein BAG6 [K23390]
- TMEM208 (103090924): SRP-independent targeting protein 2 [K27164]
